Regulon: Carubv10007315m.g targets (part 4 of 5)
Species: Capsella rubella
Database: PlantRegMap
Method: promoter scan with the factor's binding motif, no further support

Genes with the motif in their promoter, continued:
Carubv10017581m.g, Carubv10017598m.g, Carubv10017599m.g, Carubv10017601m.g, Carubv10017612m.g, Carubv10017616m.g, Carubv10017619m.g, Carubv10017620m.g, Carubv10017622m.g, Carubv10017624m.g, Carubv10017631m.g, Carubv10017634m.g, Carubv10017635m.g, Carubv10017638m.g, Carubv10017647m.g, Carubv10017649m.g, Carubv10017656m.g, Carubv10017661m.g, Carubv10017662m.g, Carubv10017674m.g, Carubv10017680m.g, Carubv10017685m.g, Carubv10017687m.g, Carubv10017695m.g, Carubv10017696m.g,
Carubv10017697m.g, Carubv10017703m.g, Carubv10017704m.g, Carubv10017712m.g, Carubv10017714m.g, Carubv10017717m.g, Carubv10017723m.g, Carubv10017731m.g, Carubv10017735m.g, Carubv10017738m.g, Carubv10017740m.g, Carubv10017742m.g, Carubv10017745m.g, Carubv10017746m.g, Carubv10017747m.g, Carubv10017750m.g, Carubv10017756m.g, Carubv10017757m.g, Carubv10017759m.g, Carubv10017766m.g, Carubv10017767m.g, Carubv10017768m.g, Carubv10017779m.g, Carubv10017780m.g, Carubv10017781m.g,
Carubv10017792m.g, Carubv10017797m.g, Carubv10017799m.g, Carubv10017800m.g, Carubv10017806m.g, Carubv10017808m.g, Carubv10017809m.g, Carubv10017813m.g, Carubv10017816m.g, Carubv10017824m.g, Carubv10017828m.g, Carubv10017833m.g, Carubv10017839m.g, Carubv10017843m.g, Carubv10017846m.g, Carubv10017850m.g, Carubv10017852m.g, Carubv10017863m.g, Carubv10017866m.g, Carubv10017867m.g, Carubv10017873m.g, Carubv10017883m.g, Carubv10017886m.g, Carubv10017890m.g, Carubv10017892m.g,
Carubv10017894m.g, Carubv10017903m.g, Carubv10017904m.g, Carubv10017908m.g, Carubv10017912m.g, Carubv10017922m.g, Carubv10017925m.g, Carubv10017928m.g, Carubv10017931m.g, Carubv10017944m.g, Carubv10017950m.g, Carubv10017951m.g, Carubv10017953m.g, Carubv10017954m.g, Carubv10017957m.g, Carubv10017959m.g, Carubv10017961m.g, Carubv10017962m.g, Carubv10017963m.g, Carubv10017969m.g, Carubv10017974m.g, Carubv10017979m.g, Carubv10017981m.g, Carubv10017982m.g, Carubv10017986m.g,
Carubv10017987m.g, Carubv10017991m.g, Carubv10018000m.g, Carubv10018005m.g, Carubv10018009m.g, Carubv10018014m.g, Carubv10018016m.g, Carubv10018019m.g, Carubv10018022m.g, Carubv10018024m.g, Carubv10018033m.g, Carubv10018036m.g, Carubv10018037m.g, Carubv10018038m.g, Carubv10018040m.g, Carubv10018041m.g, Carubv10018043m.g, Carubv10018046m.g, Carubv10018048m.g, Carubv10018051m.g, Carubv10018056m.g, Carubv10018061m.g, Carubv10018067m.g, Carubv10018071m.g, Carubv10018073m.g,
Carubv10018075m.g, Carubv10018076m.g, Carubv10018077m.g, Carubv10018084m.g, Carubv10018085m.g, Carubv10018090m.g, Carubv10018091m.g, Carubv10018099m.g, Carubv10018100m.g, Carubv10018101m.g, Carubv10018104m.g, Carubv10018111m.g, Carubv10018113m.g, Carubv10018118m.g, Carubv10018123m.g, Carubv10018126m.g, Carubv10018127m.g, Carubv10018146m.g, Carubv10018148m.g, Carubv10018152m.g, Carubv10018153m.g, Carubv10018155m.g, Carubv10018157m.g, Carubv10018159m.g, Carubv10018171m.g,
Carubv10018172m.g, Carubv10018177m.g, Carubv10018189m.g, Carubv10018194m.g, Carubv10018196m.g, Carubv10018198m.g, Carubv10018199m.g, Carubv10018202m.g, Carubv10018205m.g, Carubv10018206m.g, Carubv10018211m.g, Carubv10018217m.g, Carubv10018218m.g, Carubv10018222m.g, Carubv10018231m.g, Carubv10018233m.g, Carubv10018234m.g, Carubv10018243m.g, Carubv10018246m.g, Carubv10018253m.g, Carubv10018258m.g, Carubv10018261m.g, Carubv10018262m.g, Carubv10018264m.g, Carubv10018265m.g,
Carubv10018266m.g, Carubv10018272m.g, Carubv10018281m.g, Carubv10018284m.g, Carubv10018287m.g, Carubv10018289m.g, Carubv10018292m.g, Carubv10018296m.g, Carubv10018298m.g, Carubv10018306m.g, Carubv10018311m.g, Carubv10018322m.g, Carubv10018325m.g, Carubv10018326m.g, Carubv10018333m.g, Carubv10018337m.g, Carubv10018339m.g, Carubv10018345m.g, Carubv10018346m.g, Carubv10018347m.g, Carubv10018355m.g, Carubv10018356m.g, Carubv10018357m.g, Carubv10018362m.g, Carubv10018364m.g,
Carubv10018368m.g, Carubv10018373m.g, Carubv10018374m.g, Carubv10018376m.g, Carubv10018377m.g, Carubv10018382m.g, Carubv10018390m.g, Carubv10018391m.g, Carubv10018392m.g, Carubv10018397m.g, Carubv10018408m.g, Carubv10018418m.g, Carubv10018423m.g, Carubv10018424m.g, Carubv10018427m.g, Carubv10018431m.g, Carubv10018438m.g, Carubv10018439m.g, Carubv10018445m.g, Carubv10018446m.g, Carubv10018453m.g, Carubv10018457m.g, Carubv10018458m.g, Carubv10018459m.g, Carubv10018468m.g,
Carubv10018473m.g, Carubv10018474m.g, Carubv10018481m.g, Carubv10018485m.g, Carubv10018490m.g, Carubv10018492m.g, Carubv10018493m.g, Carubv10018501m.g, Carubv10018502m.g, Carubv10018503m.g, Carubv10018504m.g, Carubv10018505m.g, Carubv10018506m.g, Carubv10018507m.g, Carubv10018511m.g, Carubv10018513m.g, Carubv10018516m.g, Carubv10018517m.g, Carubv10018523m.g, Carubv10018524m.g, Carubv10018533m.g, Carubv10018534m.g, Carubv10018542m.g, Carubv10018546m.g, Carubv10018548m.g,
Carubv10018551m.g, Carubv10018554m.g, Carubv10018557m.g, Carubv10018572m.g, Carubv10018574m.g, Carubv10018577m.g, Carubv10018585m.g, Carubv10018597m.g, Carubv10018599m.g, Carubv10018611m.g, Carubv10018613m.g, Carubv10018624m.g, Carubv10018634m.g, Carubv10018636m.g, Carubv10018645m.g, Carubv10018646m.g, Carubv10018647m.g, Carubv10018648m.g, Carubv10018653m.g, Carubv10018656m.g, Carubv10018658m.g, Carubv10018659m.g, Carubv10018664m.g, Carubv10018668m.g, Carubv10018670m.g,
Carubv10018671m.g, Carubv10018674m.g, Carubv10018677m.g, Carubv10018683m.g, Carubv10018691m.g, Carubv10018697m.g, Carubv10018712m.g, Carubv10018715m.g, Carubv10018716m.g, Carubv10018720m.g, Carubv10018729m.g, Carubv10018739m.g, Carubv10018740m.g, Carubv10018744m.g, Carubv10018746m.g, Carubv10018752m.g, Carubv10018754m.g, Carubv10018757m.g, Carubv10018761m.g, Carubv10018762m.g, Carubv10018764m.g, Carubv10018773m.g, Carubv10018775m.g, Carubv10018778m.g, Carubv10018780m.g,
Carubv10018791m.g, Carubv10018793m.g, Carubv10018794m.g, Carubv10018797m.g, Carubv10018798m.g, Carubv10018800m.g, Carubv10018802m.g, Carubv10018806m.g, Carubv10018808m.g, Carubv10018812m.g, Carubv10018813m.g, Carubv10018817m.g, Carubv10018822m.g, Carubv10018823m.g, Carubv10018835m.g, Carubv10018857m.g, Carubv10018858m.g, Carubv10018860m.g, Carubv10018862m.g, Carubv10018863m.g, Carubv10018864m.g, Carubv10018868m.g, Carubv10018871m.g, Carubv10018877m.g, Carubv10018878m.g,
Carubv10018886m.g, Carubv10018888m.g, Carubv10018894m.g, Carubv10018897m.g, Carubv10018898m.g, Carubv10018900m.g, Carubv10018907m.g, Carubv10018908m.g, Carubv10018910m.g, Carubv10018914m.g, Carubv10018916m.g, Carubv10018919m.g, Carubv10018921m.g, Carubv10018930m.g, Carubv10018931m.g, Carubv10018933m.g, Carubv10018938m.g, Carubv10018939m.g, Carubv10018949m.g, Carubv10018953m.g, Carubv10018954m.g, Carubv10018955m.g, Carubv10018959m.g, Carubv10018960m.g, Carubv10018964m.g,
Carubv10018968m.g, Carubv10018976m.g, Carubv10018982m.g, Carubv10018983m.g, Carubv10018988m.g, Carubv10018992m.g, Carubv10018997m.g, Carubv10018998m.g, Carubv10019001m.g, Carubv10019003m.g, Carubv10019009m.g, Carubv10019021m.g, Carubv10019024m.g, Carubv10019030m.g, Carubv10019037m.g, Carubv10019049m.g, Carubv10019052m.g, Carubv10019053m.g, Carubv10019057m.g, Carubv10019063m.g, Carubv10019065m.g, Carubv10019067m.g, Carubv10019068m.g, Carubv10019070m.g, Carubv10019072m.g,
Carubv10019079m.g, Carubv10019083m.g, Carubv10019088m.g, Carubv10019090m.g, Carubv10019092m.g, Carubv10019096m.g, Carubv10019097m.g, Carubv10019103m.g, Carubv10019105m.g, Carubv10019107m.g, Carubv10019112m.g, Carubv10019119m.g, Carubv10019122m.g, Carubv10019124m.g, Carubv10019125m.g, Carubv10019129m.g, Carubv10019142m.g, Carubv10019143m.g, Carubv10019146m.g, Carubv10019150m.g, Carubv10019152m.g, Carubv10019154m.g, Carubv10019155m.g, Carubv10019156m.g, Carubv10019161m.g,
Carubv10019165m.g, Carubv10019169m.g, Carubv10019170m.g, Carubv10019171m.g, Carubv10019172m.g, Carubv10019178m.g, Carubv10019183m.g, Carubv10019187m.g, Carubv10019189m.g, Carubv10019192m.g, Carubv10019194m.g, Carubv10019200m.g, Carubv10019205m.g, Carubv10019206m.g, Carubv10019207m.g, Carubv10019216m.g, Carubv10019218m.g, Carubv10019220m.g, Carubv10019224m.g, Carubv10019226m.g, Carubv10019228m.g, Carubv10019233m.g, Carubv10019238m.g, Carubv10019242m.g, Carubv10019244m.g,
Carubv10019254m.g, Carubv10019257m.g, Carubv10019258m.g, Carubv10019259m.g, Carubv10019265m.g, Carubv10019266m.g, Carubv10019267m.g, Carubv10019272m.g, Carubv10019286m.g, Carubv10019293m.g, Carubv10019296m.g, Carubv10019303m.g, Carubv10019305m.g, Carubv10019307m.g, Carubv10019312m.g, Carubv10019321m.g, Carubv10019325m.g, Carubv10019326m.g, Carubv10019328m.g, Carubv10019330m.g, Carubv10019332m.g, Carubv10019334m.g, Carubv10019335m.g, Carubv10019344m.g, Carubv10019345m.g,
Carubv10019348m.g, Carubv10019349m.g, Carubv10019363m.g, Carubv10019365m.g, Carubv10019367m.g, Carubv10019386m.g, Carubv10019389m.g, Carubv10019393m.g, Carubv10019395m.g, Carubv10019398m.g, Carubv10019400m.g, Carubv10019403m.g, Carubv10019406m.g, Carubv10019411m.g, Carubv10019418m.g, Carubv10019421m.g, Carubv10019423m.g, Carubv10019429m.g, Carubv10019430m.g, Carubv10019434m.g, Carubv10019435m.g, Carubv10019438m.g, Carubv10019443m.g, Carubv10019445m.g, Carubv10019455m.g,
Carubv10019457m.g, Carubv10019464m.g, Carubv10019466m.g, Carubv10019471m.g, Carubv10019474m.g, Carubv10019475m.g, Carubv10019477m.g, Carubv10019480m.g, Carubv10019484m.g, Carubv10019487m.g, Carubv10019489m.g, Carubv10019491m.g, Carubv10019493m.g, Carubv10019497m.g, Carubv10019499m.g, Carubv10019506m.g, Carubv10019507m.g, Carubv10019510m.g, Carubv10019514m.g, Carubv10019518m.g, Carubv10019521m.g, Carubv10019523m.g, Carubv10019533m.g, Carubv10019547m.g, Carubv10019553m.g,
Carubv10019555m.g, Carubv10019561m.g, Carubv10019569m.g, Carubv10019570m.g, Carubv10019573m.g, Carubv10019576m.g, Carubv10019583m.g, Carubv10019589m.g, Carubv10019591m.g, Carubv10019593m.g, Carubv10019597m.g, Carubv10019611m.g, Carubv10019615m.g, Carubv10019617m.g, Carubv10019623m.g, Carubv10019635m.g, Carubv10019647m.g, Carubv10019654m.g, Carubv10019655m.g, Carubv10019659m.g, Carubv10019661m.g, Carubv10019666m.g, Carubv10019667m.g, Carubv10019668m.g, Carubv10019670m.g,
Carubv10019672m.g, Carubv10019677m.g, Carubv10019679m.g, Carubv10019681m.g, Carubv10019682m.g, Carubv10019687m.g, Carubv10019688m.g, Carubv10019689m.g, Carubv10019693m.g, Carubv10019695m.g, Carubv10019696m.g, Carubv10019700m.g, Carubv10019703m.g, Carubv10019708m.g, Carubv10019709m.g, Carubv10019712m.g, Carubv10019713m.g, Carubv10019720m.g, Carubv10019722m.g, Carubv10019725m.g, Carubv10019730m.g, Carubv10019735m.g, Carubv10019739m.g, Carubv10019742m.g, Carubv10019744m.g,
Carubv10019748m.g, Carubv10019751m.g, Carubv10019755m.g, Carubv10019760m.g, Carubv10019766m.g, Carubv10019767m.g, Carubv10019772m.g, Carubv10019776m.g, Carubv10019777m.g, Carubv10019781m.g, Carubv10019782m.g, Carubv10019783m.g, Carubv10019785m.g, Carubv10019788m.g, Carubv10019789m.g, Carubv10019790m.g, Carubv10019792m.g, Carubv10019794m.g, Carubv10019802m.g, Carubv10019803m.g, Carubv10019805m.g, Carubv10019807m.g, Carubv10019812m.g, Carubv10019814m.g, Carubv10019817m.g,
Carubv10019825m.g, Carubv10019828m.g, Carubv10019829m.g, Carubv10019835m.g, Carubv10019836m.g, Carubv10019839m.g, Carubv10019841m.g, Carubv10019843m.g, Carubv10019846m.g, Carubv10019848m.g, Carubv10019850m.g, Carubv10019851m.g, Carubv10019852m.g, Carubv10019857m.g, Carubv10019861m.g, Carubv10019863m.g, Carubv10019864m.g, Carubv10019865m.g, Carubv10019871m.g, Carubv10019876m.g, Carubv10019877m.g, Carubv10019880m.g, Carubv10019884m.g, Carubv10019885m.g, Carubv10019889m.g,
Carubv10019892m.g, Carubv10019893m.g, Carubv10019899m.g, Carubv10019900m.g, Carubv10019901m.g, Carubv10019905m.g, Carubv10019907m.g, Carubv10019912m.g, Carubv10019916m.g, Carubv10019918m.g, Carubv10019922m.g, Carubv10019926m.g, Carubv10019931m.g, Carubv10019932m.g, Carubv10019935m.g, Carubv10019936m.g, Carubv10019941m.g, Carubv10019943m.g, Carubv10019946m.g, Carubv10019962m.g, Carubv10019963m.g, Carubv10019965m.g, Carubv10019966m.g, Carubv10019969m.g, Carubv10019970m.g,
Carubv10019971m.g, Carubv10019977m.g, Carubv10019989m.g, Carubv10019990m.g, Carubv10019991m.g, Carubv10019999m.g, Carubv10020010m.g, Carubv10020011m.g, Carubv10020016m.g, Carubv10020019m.g, Carubv10020024m.g, Carubv10020025m.g, Carubv10020027m.g, Carubv10020031m.g, Carubv10020039m.g, Carubv10020043m.g, Carubv10020046m.g, Carubv10020048m.g, Carubv10020051m.g, Carubv10020052m.g, Carubv10020054m.g, Carubv10020059m.g, Carubv10020064m.g, Carubv10020065m.g, Carubv10020067m.g,
Carubv10020072m.g, Carubv10020076m.g, Carubv10020079m.g, Carubv10020084m.g, Carubv10020086m.g, Carubv10020087m.g, Carubv10020096m.g, Carubv10020101m.g, Carubv10020111m.g, Carubv10020114m.g, Carubv10020116m.g, Carubv10020117m.g, Carubv10020120m.g, Carubv10020121m.g, Carubv10020122m.g, Carubv10020127m.g, Carubv10020132m.g, Carubv10020133m.g, Carubv10020134m.g, Carubv10020135m.g, Carubv10020136m.g, Carubv10020140m.g, Carubv10020148m.g, Carubv10020154m.g, Carubv10020156m.g,
Carubv10020158m.g, Carubv10020161m.g, Carubv10020162m.g, Carubv10020163m.g, Carubv10020170m.g, Carubv10020174m.g, Carubv10020175m.g, Carubv10020178m.g, Carubv10020185m.g, Carubv10020186m.g, Carubv10020190m.g, Carubv10020200m.g, Carubv10020201m.g, Carubv10020209m.g, Carubv10020210m.g, Carubv10020212m.g, Carubv10020214m.g, Carubv10020215m.g, Carubv10020216m.g, Carubv10020219m.g, Carubv10020223m.g, Carubv10020224m.g, Carubv10020225m.g, Carubv10020228m.g, Carubv10020241m.g,
Carubv10020245m.g, Carubv10020247m.g, Carubv10020249m.g, Carubv10020256m.g, Carubv10020259m.g, Carubv10020261m.g, Carubv10020263m.g, Carubv10020266m.g, Carubv10020274m.g, Carubv10020280m.g, Carubv10020281m.g, Carubv10020285m.g, Carubv10020288m.g, Carubv10020293m.g, Carubv10020296m.g, Carubv10020297m.g, Carubv10020298m.g, Carubv10020300m.g, Carubv10020303m.g, Carubv10020307m.g, Carubv10020310m.g, Carubv10020318m.g, Carubv10020319m.g, Carubv10020320m.g, Carubv10020321m.g,
Carubv10020323m.g, Carubv10020326m.g, Carubv10020327m.g, Carubv10020330m.g, Carubv10020332m.g, Carubv10020335m.g, Carubv10020337m.g, Carubv10020338m.g, Carubv10020347m.g, Carubv10020348m.g, Carubv10020353m.g, Carubv10020358m.g, Carubv10020360m.g, Carubv10020363m.g, Carubv10020367m.g, Carubv10020369m.g, Carubv10020370m.g, Carubv10020373m.g, Carubv10020378m.g, Carubv10020382m.g, Carubv10020391m.g, Carubv10020401m.g, Carubv10020410m.g, Carubv10020413m.g, Carubv10020415m.g,
Carubv10020418m.g, Carubv10020424m.g, Carubv10020432m.g, Carubv10020433m.g, Carubv10020434m.g, Carubv10020438m.g, Carubv10020447m.g, Carubv10020450m.g, Carubv10020457m.g, Carubv10020458m.g, Carubv10020461m.g, Carubv10020463m.g, Carubv10020465m.g, Carubv10020466m.g, Carubv10020468m.g, Carubv10020472m.g, Carubv10020474m.g, Carubv10020484m.g, Carubv10020492m.g, Carubv10020501m.g, Carubv10020502m.g, Carubv10020508m.g, Carubv10020510m.g, Carubv10020514m.g, Carubv10020515m.g,
Carubv10020517m.g, Carubv10020520m.g, Carubv10020524m.g, Carubv10020530m.g, Carubv10020537m.g, Carubv10020541m.g, Carubv10020542m.g, Carubv10020555m.g, Carubv10020556m.g, Carubv10020558m.g, Carubv10020564m.g, Carubv10020567m.g, Carubv10020572m.g, Carubv10020573m.g, Carubv10020579m.g, Carubv10020582m.g, Carubv10020586m.g, Carubv10020587m.g, Carubv10020593m.g, Carubv10020596m.g, Carubv10020599m.g, Carubv10020601m.g, Carubv10020602m.g, Carubv10020605m.g, Carubv10020610m.g,
Carubv10020613m.g, Carubv10020618m.g, Carubv10020619m.g, Carubv10020622m.g, Carubv10020623m.g, Carubv10020625m.g, Carubv10020626m.g, Carubv10020627m.g, Carubv10020629m.g, Carubv10020633m.g, Carubv10020640m.g, Carubv10020650m.g, Carubv10020651m.g, Carubv10020656m.g, Carubv10020657m.g, Carubv10020659m.g, Carubv10020662m.g, Carubv10020664m.g, Carubv10020667m.g, Carubv10020672m.g, Carubv10020673m.g, Carubv10020675m.g, Carubv10020676m.g, Carubv10020678m.g, Carubv10020680m.g,
Carubv10020681m.g, Carubv10020684m.g, Carubv10020686m.g, Carubv10020688m.g, Carubv10020691m.g, Carubv10020702m.g, Carubv10020705m.g, Carubv10020708m.g, Carubv10020713m.g, Carubv10020719m.g, Carubv10020722m.g, Carubv10020726m.g, Carubv10020736m.g, Carubv10020740m.g, Carubv10020741m.g, Carubv10020742m.g, Carubv10020747m.g, Carubv10020750m.g, Carubv10020752m.g, Carubv10020754m.g, Carubv10020756m.g, Carubv10020759m.g, Carubv10020764m.g, Carubv10020765m.g, Carubv10020767m.g,
Carubv10020770m.g, Carubv10020778m.g, Carubv10020779m.g, Carubv10020780m.g, Carubv10020782m.g, Carubv10020786m.g, Carubv10020787m.g, Carubv10020788m.g, Carubv10020790m.g, Carubv10020794m.g, Carubv10020795m.g, Carubv10020801m.g, Carubv10020802m.g, Carubv10020811m.g, Carubv10020812m.g, Carubv10020813m.g, Carubv10020816m.g, Carubv10020817m.g, Carubv10020822m.g, Carubv10020844m.g, Carubv10020845m.g, Carubv10020850m.g, Carubv10020852m.g, Carubv10020860m.g, Carubv10020864m.g,
Carubv10020869m.g, Carubv10020871m.g, Carubv10020873m.g, Carubv10020880m.g, Carubv10020884m.g, Carubv10020886m.g, Carubv10020889m.g, Carubv10020890m.g, Carubv10020898m.g, Carubv10020906m.g, Carubv10020908m.g, Carubv10020911m.g, Carubv10020918m.g, Carubv10020923m.g, Carubv10020924m.g, Carubv10020927m.g, Carubv10020928m.g, Carubv10020935m.g, Carubv10020937m.g, Carubv10020938m.g, Carubv10020943m.g, Carubv10020944m.g, Carubv10020945m.g, Carubv10020948m.g, Carubv10020949m.g,
Carubv10020957m.g, Carubv10020960m.g, Carubv10020962m.g, Carubv10020963m.g, Carubv10020966m.g, Carubv10020968m.g, Carubv10020969m.g, Carubv10020975m.g, Carubv10020976m.g, Carubv10020983m.g, Carubv10020988m.g, Carubv10020992m.g, Carubv10020996m.g, Carubv10020997m.g, Carubv10021004m.g, Carubv10021009m.g, Carubv10021012m.g, Carubv10021016m.g, Carubv10021018m.g, Carubv10021021m.g, Carubv10021031m.g, Carubv10021032m.g, Carubv10021033m.g, Carubv10021036m.g, Carubv10021037m.g,
Carubv10021043m.g, Carubv10021053m.g, Carubv10021056m.g, Carubv10021065m.g, Carubv10021067m.g, Carubv10021075m.g, Carubv10021077m.g, Carubv10021078m.g, Carubv10021082m.g, Carubv10021083m.g, Carubv10021086m.g, Carubv10021087m.g, Carubv10021093m.g, Carubv10021095m.g, Carubv10021101m.g, Carubv10021106m.g, Carubv10021108m.g, Carubv10021109m.g, Carubv10021114m.g, Carubv10021118m.g, Carubv10021123m.g, Carubv10021125m.g, Carubv10021131m.g, Carubv10021135m.g, Carubv10021141m.g,
Carubv10021142m.g, Carubv10021144m.g, Carubv10021146m.g, Carubv10021152m.g, Carubv10021153m.g, Carubv10021154m.g, Carubv10021157m.g, Carubv10021162m.g, Carubv10021164m.g, Carubv10021166m.g, Carubv10021169m.g, Carubv10021178m.g, Carubv10021182m.g, Carubv10021183m.g, Carubv10021184m.g, Carubv10021189m.g, Carubv10021194m.g, Carubv10021197m.g, Carubv10021198m.g, Carubv10021202m.g, Carubv10021204m.g, Carubv10021221m.g, Carubv10021224m.g, Carubv10021228m.g, Carubv10021229m.g,
Carubv10021232m.g, Carubv10021237m.g, Carubv10021243m.g, Carubv10021244m.g, Carubv10021245m.g, Carubv10021246m.g, Carubv10021247m.g, Carubv10021249m.g, Carubv10021256m.g, Carubv10021257m.g, Carubv10021264m.g, Carubv10021277m.g, Carubv10021280m.g, Carubv10021282m.g, Carubv10021285m.g, Carubv10021292m.g, Carubv10021297m.g, Carubv10021300m.g, Carubv10021302m.g, Carubv10021308m.g, Carubv10021313m.g, Carubv10021314m.g, Carubv10021315m.g, Carubv10021321m.g, Carubv10021327m.g,
Carubv10021333m.g, Carubv10021344m.g, Carubv10021346m.g, Carubv10021349m.g, Carubv10021352m.g, Carubv10021359m.g, Carubv10021361m.g, Carubv10021362m.g, Carubv10021364m.g, Carubv10021365m.g, Carubv10021367m.g, Carubv10021368m.g, Carubv10021370m.g, Carubv10021371m.g, Carubv10021379m.g, Carubv10021384m.g, Carubv10021386m.g, Carubv10021395m.g, Carubv10021397m.g, Carubv10021399m.g, Carubv10021401m.g, Carubv10021402m.g, Carubv10021403m.g, Carubv10021410m.g, Carubv10021411m.g,
Carubv10021412m.g, Carubv10021418m.g, Carubv10021422m.g, Carubv10021424m.g, Carubv10021425m.g, Carubv10021430m.g, Carubv10021434m.g, Carubv10021435m.g, Carubv10021442m.g, Carubv10021448m.g, Carubv10021455m.g, Carubv10021457m.g, Carubv10021461m.g, Carubv10021465m.g, Carubv10021469m.g, Carubv10021478m.g, Carubv10021487m.g, Carubv10021494m.g, Carubv10021500m.g, Carubv10021503m.g, Carubv10021512m.g, Carubv10021517m.g, Carubv10021518m.g, Carubv10021524m.g, Carubv10021527m.g,
Carubv10021530m.g, Carubv10021532m.g, Carubv10021540m.g, Carubv10021546m.g, Carubv10021547m.g, Carubv10021548m.g, Carubv10021549m.g, Carubv10021561m.g, Carubv10021563m.g, Carubv10021572m.g, Carubv10021578m.g, Carubv10021579m.g, Carubv10021584m.g, Carubv10021587m.g, Carubv10021588m.g, Carubv10021593m.g, Carubv10021602m.g, Carubv10021607m.g, Carubv10021609m.g, Carubv10021615m.g, Carubv10021618m.g, Carubv10021619m.g, Carubv10021620m.g, Carubv10021622m.g, Carubv10021626m.g,
Carubv10021628m.g, Carubv10021635m.g, Carubv10021638m.g, Carubv10021640m.g, Carubv10021650m.g, Carubv10021653m.g, Carubv10021670m.g, Carubv10021679m.g, Carubv10021682m.g, Carubv10021689m.g, Carubv10021690m.g, Carubv10021693m.g, Carubv10021697m.g, Carubv10021703m.g, Carubv10021706m.g, Carubv10021707m.g, Carubv10021713m.g, Carubv10021715m.g, Carubv10021716m.g, Carubv10021720m.g, Carubv10021724m.g, Carubv10021725m.g, Carubv10021730m.g, Carubv10021731m.g, Carubv10021736m.g,
Carubv10021737m.g, Carubv10021738m.g, Carubv10021742m.g, Carubv10021747m.g, Carubv10021762m.g, Carubv10021763m.g, Carubv10021767m.g, Carubv10021770m.g, Carubv10021772m.g, Carubv10021777m.g, Carubv10021779m.g, Carubv10021786m.g, Carubv10021790m.g, Carubv10021794m.g, Carubv10021795m.g, Carubv10021807m.g, Carubv10021821m.g, Carubv10021823m.g, Carubv10021826m.g, Carubv10021829m.g, Carubv10021844m.g, Carubv10021850m.g, Carubv10021856m.g, Carubv10021862m.g, Carubv10021866m.g,
Carubv10021868m.g, Carubv10021872m.g, Carubv10021873m.g, Carubv10021875m.g, Carubv10021876m.g, Carubv10021878m.g, Carubv10021881m.g, Carubv10021884m.g, Carubv10021886m.g, Carubv10021888m.g, Carubv10021898m.g, Carubv10021910m.g, Carubv10021914m.g, Carubv10021926m.g, Carubv10021929m.g, Carubv10021930m.g, Carubv10021932m.g, Carubv10021933m.g, Carubv10021935m.g, Carubv10021937m.g, Carubv10021938m.g, Carubv10021941m.g, Carubv10021948m.g, Carubv10021950m.g, Carubv10021952m.g,
Carubv10021954m.g, Carubv10021956m.g, Carubv10021957m.g, Carubv10021960m.g, Carubv10021963m.g, Carubv10021964m.g, Carubv10021965m.g, Carubv10021968m.g, Carubv10021970m.g, Carubv10021976m.g, Carubv10021978m.g, Carubv10021989m.g, Carubv10021994m.g, Carubv10021995m.g, Carubv10021996m.g, Carubv10022000m.g, Carubv10022023m.g, Carubv10022027m.g, Carubv10022033m.g, Carubv10022034m.g, Carubv10022038m.g, Carubv10022041m.g, Carubv10022047m.g, Carubv10022048m.g, Carubv10022052m.g,
Carubv10022053m.g, Carubv10022055m.g, Carubv10022056m.g, Carubv10022061m.g, Carubv10022062m.g, Carubv10022071m.g, Carubv10022074m.g, Carubv10022083m.g, Carubv10022087m.g, Carubv10022088m.g, Carubv10022094m.g, Carubv10022095m.g, Carubv10022097m.g, Carubv10022099m.g, Carubv10022100m.g, Carubv10022104m.g, Carubv10022107m.g, Carubv10022113m.g, Carubv10022115m.g, Carubv10022117m.g, Carubv10022123m.g, Carubv10022125m.g, Carubv10022126m.g, Carubv10022135m.g, Carubv10022144m.g,
Carubv10022145m.g, Carubv10022148m.g, Carubv10022151m.g, Carubv10022154m.g, Carubv10022168m.g, Carubv10022169m.g, Carubv10022170m.g, Carubv10022175m.g, Carubv10022177m.g, Carubv10022181m.g, Carubv10022186m.g, Carubv10022187m.g, Carubv10022188m.g, Carubv10022198m.g, Carubv10022199m.g, Carubv10022200m.g, Carubv10022206m.g, Carubv10022207m.g, Carubv10022221m.g, Carubv10022223m.g, Carubv10022229m.g, Carubv10022233m.g, Carubv10022238m.g, Carubv10022244m.g, Carubv10022245m.g,
Carubv10022251m.g, Carubv10022252m.g, Carubv10022253m.g, Carubv10022256m.g, Carubv10022257m.g, Carubv10022261m.g, Carubv10022267m.g, Carubv10022273m.g, Carubv10022285m.g, Carubv10022288m.g, Carubv10022297m.g, Carubv10022301m.g, Carubv10022303m.g, Carubv10022311m.g, Carubv10022312m.g, Carubv10022318m.g, Carubv10022329m.g, Carubv10022331m.g, Carubv10022334m.g, Carubv10022336m.g, Carubv10022342m.g, Carubv10022343m.g, Carubv10022344m.g, Carubv10022345m.g, Carubv10022348m.g,
Carubv10022351m.g, Carubv10022355m.g, Carubv10022357m.g, Carubv10022361m.g, Carubv10022367m.g, Carubv10022372m.g, Carubv10022387m.g, Carubv10022389m.g, Carubv10022391m.g, Carubv10022399m.g, Carubv10022401m.g, Carubv10022404m.g, Carubv10022414m.g, Carubv10022419m.g, Carubv10022422m.g, Carubv10022423m.g, Carubv10022431m.g, Carubv10022434m.g, Carubv10022436m.g, Carubv10022446m.g, Carubv10022459m.g, Carubv10022461m.g, Carubv10022466m.g, Carubv10022476m.g, Carubv10022479m.g,
Carubv10022488m.g, Carubv10022491m.g, Carubv10022497m.g, Carubv10022498m.g, Carubv10022499m.g, Carubv10022500m.g, Carubv10022502m.g, Carubv10022514m.g, Carubv10022515m.g, Carubv10022516m.g, Carubv10022517m.g, Carubv10022521m.g, Carubv10022523m.g, Carubv10022528m.g, Carubv10022534m.g, Carubv10022547m.g, Carubv10022553m.g, Carubv10022555m.g, Carubv10022556m.g, Carubv10022558m.g, Carubv10022560m.g, Carubv10022570m.g, Carubv10022575m.g, Carubv10022578m.g, Carubv10022581m.g,
Carubv10022586m.g, Carubv10022595m.g, Carubv10022597m.g, Carubv10022598m.g, Carubv10022599m.g, Carubv10022600m.g, Carubv10022603m.g, Carubv10022607m.g, Carubv10022612m.g, Carubv10022615m.g, Carubv10022616m.g, Carubv10022617m.g, Carubv10022620m.g, Carubv10022621m.g, Carubv10022629m.g, Carubv10022632m.g, Carubv10022640m.g, Carubv10022647m.g, Carubv10022650m.g, Carubv10022651m.g, Carubv10022656m.g, Carubv10022657m.g, Carubv10022662m.g, Carubv10022664m.g, Carubv10022667m.g,
Carubv10022669m.g, Carubv10022673m.g, Carubv10022674m.g, Carubv10022675m.g, Carubv10022676m.g, Carubv10022677m.g, Carubv10022680m.g, Carubv10022681m.g, Carubv10022682m.g, Carubv10022684m.g, Carubv10022694m.g, Carubv10022697m.g, Carubv10022705m.g, Carubv10022706m.g, Carubv10022707m.g, Carubv10022708m.g, Carubv10022709m.g, Carubv10022710m.g, Carubv10022713m.g, Carubv10022714m.g, Carubv10022715m.g, Carubv10022719m.g, Carubv10022721m.g, Carubv10022722m.g, Carubv10022724m.g,
Carubv10022727m.g, Carubv10022732m.g, Carubv10022743m.g, Carubv10022744m.g, Carubv10022756m.g, Carubv10022757m.g, Carubv10022759m.g, Carubv10022763m.g, Carubv10022765m.g, Carubv10022769m.g, Carubv10022772m.g, Carubv10022775m.g, Carubv10022778m.g, Carubv10022779m.g, Carubv10022781m.g, Carubv10022783m.g, Carubv10022789m.g, Carubv10022793m.g, Carubv10022795m.g, Carubv10022796m.g, Carubv10022799m.g, Carubv10022804m.g, Carubv10022811m.g, Carubv10022812m.g, Carubv10022814m.g,
Carubv10022820m.g, Carubv10022822m.g, Carubv10022825m.g, Carubv10022826m.g, Carubv10022828m.g, Carubv10022832m.g, Carubv10022834m.g, Carubv10022837m.g, Carubv10022844m.g, Carubv10022847m.g, Carubv10022848m.g, Carubv10022849m.g, Carubv10022857m.g, Carubv10022864m.g, Carubv10022866m.g, Carubv10022867m.g, Carubv10022870m.g, Carubv10022876m.g, Carubv10022879m.g, Carubv10022880m.g, Carubv10022885m.g, Carubv10022888m.g, Carubv10022892m.g, Carubv10022893m.g, Carubv10022894m.g,
Carubv10022896m.g, Carubv10022897m.g, Carubv10022906m.g, Carubv10022916m.g, Carubv10022917m.g, Carubv10022920m.g, Carubv10022924m.g, Carubv10022926m.g, Carubv10022938m.g, Carubv10022942m.g, Carubv10022948m.g, Carubv10022954m.g, Carubv10022963m.g, Carubv10022967m.g, Carubv10022968m.g, Carubv10022969m.g, Carubv10022974m.g, Carubv10022976m.g, Carubv10022977m.g, Carubv10022979m.g, Carubv10022982m.g, Carubv10022984m.g, Carubv10022990m.g, Carubv10022992m.g, Carubv10022995m.g,
Carubv10023002m.g, Carubv10023006m.g, Carubv10023008m.g, Carubv10023017m.g, Carubv10023018m.g, Carubv10023023m.g, Carubv10023024m.g, Carubv10023027m.g, Carubv10023030m.g, Carubv10023034m.g, Carubv10023039m.g, Carubv10023040m.g, Carubv10023041m.g, Carubv10023043m.g, Carubv10023054m.g, Carubv10023056m.g, Carubv10023057m.g, Carubv10023068m.g, Carubv10023074m.g, Carubv10023076m.g, Carubv10023079m.g, Carubv10023084m.g, Carubv10023086m.g, Carubv10023088m.g, Carubv10023089m.g,
Carubv10023091m.g, Carubv10023093m.g, Carubv10023095m.g, Carubv10023099m.g, Carubv10023103m.g, Carubv10023104m.g, Carubv10023106m.g, Carubv10023108m.g, Carubv10023110m.g, Carubv10023113m.g, Carubv10023116m.g, Carubv10023118m.g, Carubv10023122m.g, Carubv10023123m.g, Carubv10023127m.g, Carubv10023131m.g, Carubv10023134m.g, Carubv10023136m.g, Carubv10023138m.g, Carubv10023139m.g, Carubv10023147m.g, Carubv10023154m.g, Carubv10023160m.g, Carubv10023165m.g, Carubv10023167m.g
